Path2Models BMID000000141409: Dioxin degradation
Organism: Moniliophthora perniciosa (strain FA553 / isolate CP02)
1 reaction and 4 genes.
The model assigns no subsystems; reactions are grouped by the KEGG pathway of their KEGG reaction, so a group may be only a fragment of its pathway. Arrows are two-way because the pipeline did not curate directions.

1. salicylate,NADH:oxygen oxidoreductase (1-hydroxylating, decarboxylating) (MNXR7212_i), EC 1.14.13.1
   2 H(+) + NADH(2-) + salicylate + dioxygen <-> CO(2) + catechol + H2O + NAD(+)  (intracellular)
   Genes: MPER_02152 or MPER_09678 or MPER_11131 or MPER_12697

Genes: MPER_02152, MPER_09678, MPER_11131, MPER_12697